# SWI/SNF family mediated chromatin remodeling pathway

Organism: Canis lupus familiaris
Source: Rat Genome Database Pathway Ontology annotations
Evidence codes: ISO sequence orthology

The SWI/SNF (switching defective/sucrose nonfermenting) family of remodelers has initially been purified from Saccharomyces cerevisiae. In  mammals, two complexes are comprised of one of two mutually exclusive catalytic ATPase subunits along with a set of conserved core subunits and variant subunits. The SWI/SNF is involved in nucleosome sliding and ejection. Deregulation of pathway is associated with several human cancers.

Genes annotated directly (22):
- SMARCB1 (SWI/SNF related, matrix associated, actin dependent regulator of chromatin, subfamily b, member 1): ISO PMID:21358755
- SMARCD3 (SWI/SNF related, matrix associated, actin dependent regulator of chromatin, subfamily d, member 3): ISO PMID:21358755
- PHF10 (PHD finger protein 10): ISO PMID:21358755
- ARID1B (AT-rich interaction domain 1B): ISO PMID:21358755
- SMARCC2 (SWI/SNF related, matrix associated, actin dependent regulator of chromatin subfamily c member 2): ISO PMID:21358755
- SMARCE1 (SWI/SNF related, matrix associated, actin dependent regulator of chromatin, subfamily e, member 1): ISO PMID:21358755
- SMARCC1 (SWI/SNF related, matrix associated, actin dependent regulator of chromatin subfamily c member 1): ISO PMID:21358755
- ACTL6A (actin like 6A): ISO PMID:21358755
- SMARCA2 (SWI/SNF related, matrix associated, actin dependent regulator of chromatin, subfamily a, member 2): ISO PMID:21358755
- DPF3 (double PHD fingers 3): ISO PMID:21358755
- SMARCD1 (SWI/SNF related, matrix associated, actin dependent regulator of chromatin, subfamily d, member 1): ISO PMID:21358755
- SMARCA4 (SWI/SNF related, matrix associated, actin dependent regulator of chromatin, subfamily a, member 4): ISO PMID:21358755
- ACTL6B (actin like 6B): ISO PMID:21358755
- ARID2 (AT-rich interaction domain 2): ISO PMID:21358755
- DPF2 (double PHD fingers 2): ISO PMID:21358755
- BRD7 (bromodomain containing 7): ISO PMID:21358755
- ARID1A (AT-rich interaction domain 1A): ISO PMID:21358755
- SMARCD2 (SWI/SNF related, matrix associated, actin dependent regulator of chromatin, subfamily d, member 2): ISO PMID:21358755
- ACTB (actin beta): ISO PMID:21358755
- BRD9 (bromodomain containing 9): ISO PMID:21358755
- DPF1 (double PHD fingers 1): ISO PMID:21358755
- PBRM1 (polybromo 1): ISO PMID:21358755

Identifier: PW:0001406
Parent terms: is a chromatin remodeling pathway
Child terms with annotated genes: altered SWI/SNF family mediated chromatin remodeling pathway (5)
